One subsystem of EMBL GEMs Sphaerochaeta globosa str Buddy, a genome-scale metabolic model of Sphaerochaeta globosa str Buddy: 7 reactions and 11 genes.
The model file names no subsystems; reactions are grouped by the subsystem or pathway that their identifiers have in BiGG, VMH, KEGG or MetaCyc, so a group may be only a fragment of its pathway.

reaction | equation | compartment | EC | gene rule | PMID
Quinon:iron(III) oxidoreductase | 2 Fe3+ [extracellular space] + Ubiquinol [cytosol] => 2 Fe2+ [extracellular space] + 2 H+ [extracellular space] + Ubiquinone [cytosol] | several | - | - | -
NADH dehydrogenase | 3 H+ [cytosol] + NADH [cytosol] + Ubiquinone [cytosol] => NAD+ [cytosol] + 2 H+ [extracellular space] + Ubiquinol [cytosol] | several | - | WP_013607980.1 or WP_013607981.1 or WP_013607984.1 | -
Ferredoxin NADH linked hydrogenase | 3 H+ + NADH + Ferredoxin (reduced form 4:2) => 2 H2 + NAD+ + Ferredoxin (oxidized form 4:2) | cytosol | - | (WP_013606332.1 and WP_013607269.1 and WP_013607965.1) or (WP_013607267.1 and WP_013607981.1 and WP_013607984.1) | -
Ferredoxin NADPH linked hydrogenase | 2 H2 + NADP+ + Ferredoxin (oxidized form 4:2) <=> 3 H+ + NADPH + Ferredoxin (reduced form 4:2) | cytosol | - | WP_013607267.1 and WP_013607981.1 and WP_013607984.1 | -
NAD:FAD oxidoreductase | FADH2 + 2 NAD+ + Ferredoxin (reduced form 4:2) <=> FAD + 2 NADH + Ferredoxin (oxidized form 4:2) | cytosol | - | WP_013606177.1 and WP_013606178.1 | -
Rubredoxin oxidoreductase | NADH + 2 Rubredoxin oxidized => H+ + NAD+ + 2 Rubredoxin reduced | cytosol | - | WP_013605781.1 and WP_013605784.1 | -
Rubredoxin oxygen reductase | 4 H+ + O2 + 4 Rubredoxin reduced => 2 H2O + 4 Rubredoxin oxidized | cytosol | - | - | -

Subsystem: Energy Metabolism